Organism: Thermanaeromonas toyohensis ToBE, genome GCF_900176005.1 (Clostridia); 6 of 6 orthologous groups of one pathway present.

- GdhA, Glutamate dehydrogenase (COG0334; EC 1.4.1.2;EC 1.4.1.4): B9A14_RS06070 (WP_084664774.1, 365 aa)
  L-glutamate + NAD(+) + H2O = 2-oxoglutarate + NH4(+) + NADH + H(+); L-glutamate + NADP(+) + H2O = 2-oxoglutarate + NH4(+) + NADPH + H(+)
- GlnA, Glutamine synthetase (COG0174; EC 6.3.1.2): B9A14_RS13535 (WP_084666401.1, 444 aa), B9A14_RS14365 (WP_084666532.1, 473 aa), B9A14_RS15410 (WP_084666712.1, 444 aa)
  L-glutamate + NH4(+) + ATP = L-glutamine + ADP + phosphate + H(+)
- GltB1, Glutamate synthase domain 1 (COG0067; EC 1.4.1.13): B9A14_RS15415 (WP_084666713.1, 368 aa)
  2 L-glutamate + NADP(+) = L-glutamine + 2-oxoglutarate + NADPH + H(+)
- GltB2, Glutamate synthase domain 2 (COG0069; EC 1.4.1.13): B9A14_RS10610 (WP_084665670.1, 527 aa), B9A14_RS15420 (WP_084666714.1, 502 aa)
  2 L-glutamate + NADP(+) = L-glutamine + 2-oxoglutarate + NADPH + H(+)
- GltB3, Glutamate synthase domain 3 (COG0070; EC 1.4.1.13): B9A14_RS15435 (WP_084666717.1, 246 aa)
  2 L-glutamate + NADP(+) = L-glutamine + 2-oxoglutarate + NADPH + H(+)
- GltD, NADPH-dependent glutamate synthase small chain (COG0493; EC 1.4.1.13): B9A14_RS04010 (WP_084664242.1, 1094 aa), B9A14_RS04610 (WP_084664408.1, 548 aa), B9A14_RS10680 (WP_231967704.1, 1486 aa), B9A14_RS12200 (WP_084665949.1, 469 aa), B9A14_RS13245 (WP_084666300.1, 1011 aa), B9A14_RS15460 (WP_084666721.1, 1016 aa)
  2 L-glutamate + NADP(+) = L-glutamine + 2-oxoglutarate + NADPH + H(+)

Pathway or system: Glutamine biosynthesis.
